A KEGG organism pathway
Organism: Capnocytophaga leadbetteri (Prokaryotes > Bacteria > Bacteroidota > Capnocytophaga)
Projected from a reference pathway through KEGG orthologs, so not all of it need apply to this organism.

Reaction sequence 1
Step 1: Pantothenate => D-4'-Phosphopantothenate. ATP + Pantothenate <=> ADP + D-4'-Phosphopantothenate (R03018, EC 2.7.1.33). Catalysed by type III pantothenate kinase: CGC53_07005.
Step 2: D-4'-Phosphopantothenate => (R)-4'-Phosphopantothenoyl-L-cysteine. CTP + D-4'-Phosphopantothenate + L-Cysteine <=> CMP + Diphosphate + (R)-4'-Phosphopantothenoyl-L-cysteine (R04231, EC 6.3.2.5). Catalysed by phosphopantothenoylcysteine decarboxylase / phosphopantothenate---cysteine ligase: coaBC (CGC53_08895).
Step 3: (R)-4'-Phosphopantothenoyl-L-cysteine => Pantetheine 4'-phosphate. (R)-4'-Phosphopantothenoyl-L-cysteine <=> Pantetheine 4'-phosphate + CO2 (R03269, EC 4.1.1.36). Catalysed by phosphopantothenoylcysteine decarboxylase / phosphopantothenate---cysteine ligase: coaBC.
Step 4: Pantetheine 4'-phosphate <=> Dephospho-CoA. ATP + Pantetheine 4'-phosphate <=> Diphosphate + Dephospho-CoA (R03035, EC 2.7.7.3). Catalysed by pantetheine-phosphate adenylyltransferase: CGC53_02170.
Step 5: Dephospho-CoA => CoA. ATP + Dephospho-CoA <=> ADP + CoA (R00130, EC 2.7.1.24). Catalysed by dephospho-CoA kinase: CGC53_04010.

Reaction sequence 2 (genes listed for only part of it)
Step 1: L-Valine <=> 3-Methyl-2-oxobutanoic acid. L-Valine + 2-Oxoglutarate <=> 3-Methyl-2-oxobutanoic acid + L-Glutamate (R01214, EC 2.6.1.42). Catalysed by branched-chain amino acid aminotransferase: CGC53_09070.
Step 2: 3-Methyl-2-oxobutanoic acid => 2-Dehydropantoate. 5,10-Methylenetetrahydrofolate + 3-Methyl-2-oxobutanoic acid + H2O <=> Tetrahydrofolate + 2-Dehydropantoate (R01226, EC 2.1.2.11). Catalysed by 3-methyl-2-oxobutanoate hydroxymethyltransferase: panB (CGC53_08670).
Step 3: 2-Dehydropantoate <=> (R)-Pantoate. Reaction R02472. No gene is listed for this step.
Step 4: New starting compound: L-Aspartate => beta-Alanine. L-Aspartate <=> beta-Alanine + CO2 (R00489, EC 4.1.1.11). Catalysed by aspartate 1-decarboxylase: CGC53_01470.
Step 5: (R)-Pantoate + beta-Alanine => Pantothenate. ATP + (R)-Pantoate + beta-Alanine <=> AMP + Diphosphate + Pantothenate (R02473, EC 6.3.2.1). Catalysed by pantoate--beta-alanine ligase: CGC53_08930.

Further reactions
- Pantetheine => Pantetheine 4'-phosphate. ATP + Pantetheine <=> ADP + Pantetheine 4'-phosphate (R02971, EC 2.7.1.33). Catalysed by type III pantothenate kinase: CGC53_07005.
- N-((R)-Pantothenoyl)-L-cysteine => (R)-4'-Phosphopantothenoyl-L-cysteine. ATP + N-((R)-Pantothenoyl)-L-cysteine <=> ADP + (R)-4'-Phosphopantothenoyl-L-cysteine (R04391, EC 2.7.1.33). Catalysed by type III pantothenate kinase: CGC53_07005.

Other genes on the map
- CGC53_06135: hypothetical protein

The pathway described above: Pantothenate and CoA biosynthesis - Capnocytophaga leadbetteri
KEGG pathway clk00770
Class: Metabolism > Metabolism of cofactors and vitamins

Modules complete in this genome
- Coenzyme A biosynthesis, pantothenate => CoA (M00120)
